Membrane bioenergetics in Hoyosella subflava DQS3 9A1
Subsystem of EMBL GEMs Hoyosella subflava DQS3 9A1, a genome-scale metabolic model of Hoyosella subflava DQS3 9A1. It holds 3 reactions and 1 gene.
The model file names no subsystems; reactions are grouped by the subsystem or pathway that their identifiers have in BiGG, VMH, KEGG or MetaCyc, so a group may be only a fragment of its pathway.

1. FMN reductase  NADPH dependent
   FMN + H+ + NADPH => NADP+ + Flavin mononucleotide reduced  (cytosol)

2. Menauinol oxidase  72 protons
   4 H+ [cytosol] + 0.5 O2 [cytosol] + Menaquinol 7 [cytosol] => H2O [cytosol] + 4 H+ [extracellular space] + Menaquinone 7 [cytosol]

3. NADH dehydrogenase  Menaquinone 7  no proton
   H+ + NADH + Menaquinone 7 => NAD+ + Menaquinol 7  (cytosol)
   Genes: WP_013804998.1